Organism: Zea mays
Source: MapMan bin assignment (MapMan store resource 537)

Genes assigned to this bin (17):
- LOC100272802 (putative leucine-rich repeat receptor-like protein kinase family protein)
- LOC100280233 (putative leucine-rich repeat receptor-like protein kinase family protein)
- LOC100280511 (BRASSINOSTEROID INSENSITIVE 1-associated receptor kinase 1)
- LOC100281584 (BRASSINOSTEROID INSENSITIVE 1-associated receptor kinase 1)
- LOC100285968 (BRASSINOSTEROID INSENSITIVE 1-associated receptor kinase 1)
- LOC100382052 (Somatic embryogenesis receptor kinase 2)
- LOC100382590 (putative leucine-rich repeat receptor-like protein kinase family protein)
- LOC100383570 (uncharacterized LOC100383570)
- LOC100501217 (putative LRR receptor-like serine/threonine-protein kinase)
- LOC103626910 (LRR receptor kinase SERK2)
- LOC103630178 (probable LRR receptor-like serine/threonine-protein kinase At5g45780)
- LOC103635459 (protein NSP-INTERACTING KINASE 3)
- LOC103641205 (somatic embryogenesis receptor kinase 2-like)
- LOC103643259 (probable LRR receptor-like serine/threonine-protein kinase At2g23950)
- LOC542015 (somatic embryogenesis receptor-like kinase 1)
- LOC542016 (somatic embryogenesis receptor-like kinase 2)
- LOC542670 (somatic embryogenesis receptor-like kinase 3)

MapMan bin: Protein modification > phosphorylation > TKL protein kinase superfamily > protein kinase (LRR-II)
Identifier: 18.4.1.2
Parent bin: Protein modification > phosphorylation > TKL protein kinase superfamily
